One subsystem of EMBL GEMs Pseudodesulfovibrio piezophilus C1TLV30 type strain C1TLV30, a genome-scale metabolic model of Pseudodesulfovibrio piezophilus C1TLV30 type strain C1TLV30: 13 reactions and 10 genes.
The model file names no subsystems; reactions are grouped by the subsystem or pathway that their identifiers have in BiGG, VMH, KEGG or MetaCyc, so a group may be only a fragment of its pathway.

1. L-alanine dehydrogenase, EC 1.4.1.1
   L-Alanine + H2O + NAD+ => H+ + NADH + Ammonium + Pyruvate  (cytosol)
   Genes: WP_015415713.1

2. Citramalate synthase
   Acetyl-CoA + H2O + Pyruvate => CoA + H+ + Citramalate  (cytosol)
   Genes: WP_015413778.1

3. Citramalate dehydratase
   Citramalate <=> H2O + Citraconate  (cytosol)

4. 3-methylmalate hydratase, EC 4.2.1.35
   H2O + Citraconate <=> D-erythro-3-Methylmalate  (cytosol)

5. 3-methylmalate dehydrogenase, EC 1.1.1
   NAD+ + D-erythro-3-Methylmalate => H+ + NADH + 2-methyl-3-oxosuccinate  (cytosol)
   Genes: WP_015413410.1

6. 2-methyl-3-oxosuccinate decarboxylation, EC 4.1.1.3
   H+ + 2-methyl-3-oxosuccinate => 2-Oxobutanoate + CO2  (cytosol)
   Genes: none (spontaneous)

7. Carboxyspermidine dehydrogenase, EC 1.5.1.43
   L-Aspartate 4-semialdehyde + H+ + NADPH + Putrescine => H2O + NADP+ + Carboxyspermidine  (cytosol)
   Genes: WP_015413975.1

8. Carboxynorspermidine decarboxylase, EC 4.1.1.96
   H+ + Carboxyspermidine => CO2 + Spermidine  (cytosol)
   Genes: WP_015413976.1

9. Phenylacetate-CoA ligase (hydroxyphenylacetate), EC 6.2.1.-
   ATP + CoA + 4-Hydroxyphenylacetate => AMP + Diphosphate + 4 Hydroxyphenylacetyl CoA C29H42N7O18P3S  (cytosol)
   Genes: WP_015413637.1 or WP_015414348.1 or WP_015415152.1

10. Phenylacetate-CoA ligase (indoleacetate)
   ATP + CoA + Indole 3 acetate => AMP + Diphosphate + S-2-(indol-3-yl)acetyl-CoA  (cytosol)
   Genes: WP_015413637.1 or WP_015414348.1 or WP_015415152.1

11. PUTA3, EC 1.2.1.88
   L-Glutamate 5-semialdehyde + H2O + NAD+ => L-Glutamate + 2 H+ + NADH  (cytosol)
   Genes: WP_015416613.1

12. Ornithine transacetylase, EC 2.3.1.35
   N2-Acetyl-L-ornithine + L-Glutamate <=> N-Acetyl-L-glutamate + Ornithine  (cytosol)
   Genes: WP_015415011.1

13. Phosphoserine:homoserine phosphotransferase
   L-Homoserine + O-Phospho-L-serine => O-Phospho-L-homoserine + L-Serine  (cytosol)

Subsystem: Amino Acid Metabolism